A KEGG organism pathway
Organism: Algibacter luteus (Prokaryotes > Bacteria > Bacteroidota > Algibacter)
Derived from the reference map by orthology, which does not show that the pathway is active here.
Only part of this genome's gene assignments is listed here.

Reaction sequence 1:
(1) Pyruvate + Thiamin diphosphate => 2-(alpha-Hydroxyethyl)thiamine diphosphate. Pyruvate + Thiamin diphosphate <=> 2-(alpha-Hydroxyethyl)thiamine diphosphate + CO2 (R00014, EC 1.2.4.1). Catalysed by pyruvate dehydrogenase E1 component subunit alpha: pdhA (O5O44_03855); pyruvate dehydrogenase E1 component subunit beta: O5O44_15925.
(2) 2-(alpha-Hydroxyethyl)thiamine diphosphate + Enzyme N6-(lipoyl)lysine <=> [Dihydrolipoyllysine-residue acetyltransferase] S-acetyldihydrolipoyllysine + Thiamin diphosphate (R03270, EC 1.2.4.1). Catalysed by pyruvate dehydrogenase E1 component subunit alpha: pdhA; pyruvate dehydrogenase E1 component subunit beta: O5O44_15925.
(3) [Dihydrolipoyllysine-residue acetyltransferase] S-acetyldihydrolipoyllysine <=> Acetyl-CoA + Enzyme N6-(dihydrolipoyl)lysine. Acetyl-CoA + Enzyme N6-(dihydrolipoyl)lysine <=> CoA + [Dihydrolipoyllysine-residue acetyltransferase] S-acetyldihydrolipoyllysine (R02569, EC 2.3.1.12). Catalysed by pyruvate dehydrogenase E2 component (dihydrolipoyllysine-residue acetyltransferase): O5O44_03860.
- Alternative to steps 1-3: Pyruvate => Acetyl-CoA. Pyruvate + CoA + NAD+ <=> Acetyl-CoA + CO2 + NADH + H+ (R00209, EC 1.2.1.104). Catalysed by pyruvate dehydrogenase E1 component subunit alpha: pdhA; pyruvate dehydrogenase E1 component subunit beta: O5O44_15925; dihydrolipoyl dehydrogenase: lpdA (O5O44_08065), lpdA (O5O44_11330); pyruvate dehydrogenase E2 component (dihydrolipoyllysine-residue acetyltransferase): O5O44_03860.
(4) Enzyme N6-(dihydrolipoyl)lysine <=> Enzyme N6-(lipoyl)lysine. Enzyme N6-(dihydrolipoyl)lysine + NAD+ <=> Enzyme N6-(lipoyl)lysine + NADH + H+ (R07618, EC 1.8.1.4). Catalysed by dihydrolipoyl dehydrogenase: lpdA.

Reaction sequence 2:
(1) Acetyl-CoA <=> Acetyl phosphate. Acetyl-CoA + Orthophosphate <=> CoA + Acetyl phosphate (R00230, EC 2.3.1.8). Catalysed by phosphate acetyltransferase: pta (O5O44_15630).
(2) Acetyl phosphate <=> Acetate. ATP + Acetate <=> ADP + Acetyl phosphate (R00315, EC 2.7.2.1). Catalysed by acetate kinase: O5O44_15635.

Reaction sequence 3:
(1) Phosphoenolpyruvate + CO2 => Oxaloacetate. Orthophosphate + Oxaloacetate <=> H2O + Phosphoenolpyruvate + CO2 (R00345, EC 4.1.1.31). Catalysed by phosphoenolpyruvate carboxylase: O5O44_00540.
(2) Oxaloacetate <=> (S)-Malate. (S)-Malate + NAD+ <=> Oxaloacetate + NADH + H+ (R00342, EC 1.1.1.37). Catalysed by malate dehydrogenase: mdh (O5O44_04485).

Reaction sequence 4:
(1) (S)-Malate <=> Pyruvate + CO2. (S)-Malate + NADP+ <=> Pyruvate + CO2 + NADPH + H+ (R00216, EC 1.1.1.40). Catalysed by malate dehydrogenase (oxaloacetate-decarboxylating)(NADP+): O5O44_00015.
(2) Pyruvate <=> Phosphoenolpyruvate. ATP + Pyruvate + Orthophosphate <=> AMP + Phosphoenolpyruvate + Diphosphate (R00206, EC 2.7.9.1). Catalysed by pyruvate, orthophosphate dikinase: ppdK (O5O44_05600).

Further reactions:
- Phosphoenolpyruvate => Pyruvate. ATP + Pyruvate <=> ADP + Phosphoenolpyruvate (R00200, EC 2.7.1.40). Catalysed by pyruvate kinase: pyk (O5O44_00885).
- Acetyl-CoA + Formate <=> Pyruvate. Acetyl-CoA + Formate <=> CoA + Pyruvate (R00212, EC 2.3.1.54). Catalysed by formate C-acetyltransferase: pflB (O5O44_05585).
- Acetate <=> Acetyl adenylate. ATP + Acetate <=> Diphosphate + Acetyl adenylate (R00316, EC 6.2.1.1). Catalysed by acetyl-CoA synthetase: acs (O5O44_11595), O5O44_11715.
- Acetyl adenylate <=> Acetyl-CoA. Acetyl adenylate + CoA <=> AMP + Acetyl-CoA (R00236, EC 6.2.1.1). Catalysed by acetyl-CoA synthetase: acs, O5O44_11715.
- Acetyl-CoA => Acetoacetyl-CoA. 2 Acetyl-CoA <=> CoA + Acetoacetyl-CoA (R00238, EC 2.3.1.9). Catalysed by acetyl-CoA C-acetyltransferase: O5O44_11260.
- Acetyl-CoA => (S)-Malate. (S)-Malate + CoA <=> Acetyl-CoA + H2O + Glyoxylate (R00472, EC 2.3.3.9). Catalysed by malate synthase: aceB (O5O44_09990).
- Acetyl-CoA => Malonyl-CoA. ATP + Acetyl-CoA + HCO3- <=> ADP + Orthophosphate + Malonyl-CoA (R00742, EC 6.4.1.2). Catalysed by acetyl-CoA carboxylase, biotin carboxylase subunit: accC (O5O44_01155), accC (O5O44_11535); acetyl-CoA carboxylase carboxyl transferase subunit alpha: O5O44_06720; acetyl-CoA carboxylase carboxyl transferase subunit beta: accD (O5O44_13435); acetyl-CoA carboxylase biotin carboxyl carrier protein: accB (O5O44_01160).
- Acetyl-CoA => alpha-Isopropylmalate. alpha-Isopropylmalate + CoA <=> Acetyl-CoA + 3-Methyl-2-oxobutanoic acid + H2O (R01213, EC 2.3.3.13). Catalysed by 2-isopropylmalate synthase: O5O44_15750.
- (R)-Lactate <=> Pyruvate. (R)-Lactate + NAD+ <=> Pyruvate + NADH + H+ (R00704, EC 1.1.1.28). Catalysed by D-lactate dehydrogenase: O5O44_14640.
- Oxaloacetate <=> Phosphoenolpyruvate. ATP + Oxaloacetate <=> ADP + Phosphoenolpyruvate + CO2 (R00341, EC 4.1.1.49). Catalysed by phosphoenolpyruvate carboxykinase (ATP): pckA (O5O44_03070).
- Phosphoenolpyruvate => Pyruvate. Nucleoside triphosphate + Pyruvate <=> NDP + Phosphoenolpyruvate (R02320, EC 2.7.1.40). Catalysed by pyruvate kinase: pyk.
- Oxaloacetate <=> Phosphoenolpyruvate. Diphosphate + Oxaloacetate <=> Orthophosphate + Phosphoenolpyruvate + CO2 (R00346, EC 4.1.1.38). Catalysed by phosphoenolpyruvate carboxykinase (diphosphate): O5O44_03200.
- (S)-Malate <=> Fumarate. (S)-Malate <=> Fumarate + H2O (R01082, EC 4.2.1.2). Catalysed by fumarate hydratase, class II: fumC (O5O44_09955).
- Ethanol <=> Acetaldehyde. Ethanol + NADP+ <=> Acetaldehyde + NADPH + H+ (R00746, EC 1.1.1.2). Catalysed by alcohol/geraniol dehydrogenase (NADP+): O5O44_06080.
- Acetaldehyde <=> Acetate. Acetaldehyde + NAD+ + H2O <=> Acetate + NADH + H+ (R00710, EC 1.2.1.3). Catalysed by aldehyde dehydrogenase (NAD+): O5O44_10590.
- Ethanol <=> Acetaldehyde. Ethanol + NAD+ <=> Acetaldehyde + NADH + H+ (R00754, EC 1.1.1.1). Catalysed by alcohol dehydrogenase: O5O44_12465.
- Methylglyoxal => Pyruvate. Methylglyoxal + NAD+ + H2O <=> Pyruvate + NADH + H+ (R00203, EC 1.2.1.22). Catalysed by lactaldehyde dehydrogenase / glycolaldehyde dehydrogenase: aldA (O5O44_05190).
- (S)-Lactaldehyde => (S)-Lactate. (S)-Lactaldehyde + NAD+ + H2O <=> (S)-Lactate + NADH + H+ (R01446, EC 1.2.1.22). Catalysed by lactaldehyde dehydrogenase / glycolaldehyde dehydrogenase: aldA.

This pathway is Pyruvate metabolism - Algibacter luteus.
KEGG pathway alut00620
Class: Metabolism > Carbohydrate metabolism

Modules complete in this genome:
- Phosphate acetyltransferase-acetate kinase pathway, acetyl-CoA => acetate (M00579)
- CAM (Crassulacean acid metabolism), dark (M00168)
- Pyruvate oxidation, pyruvate => acetyl-CoA (M00307)
- CAM (Crassulacean acid metabolism), light (M00169)
